Quorum sensing - Paraburkholderia ginsengisoli
KEGG pathway pgis02024
Organism: Paraburkholderia ginsengisoli (Prokaryotes > Bacteria > Betaproteobacteria > Paraburkholderia)
Projected from a reference pathway through KEGG orthologs, so not all of it need apply to this organism.
Class: Cellular Processes > Cellular community - prokaryotes

Quorum sensing (QS) is a regulatory system that allows bacteria to share information about cell density and adjust gene expression accordingly. All QS bacteria produce and release chemical signal molecules called autoinducers (AIs) that increase in concentration as a function of cell density. The most commonly studied AIs belong to one of the following three categories: acylated homoserine lactones, also referred to as AI-1, used by Gram-negative bacteria; peptide signals, used by Gram-positive bacteria; and AI-2, used by both Gram-negative and Gram-positive bacteria. QS can be divided into at least 4 steps: production of AIs by the bacterial cell; release of AIs, either actively or passively, into the surrounding environment; recognition of AIs by specific receptors; and leading to changes in gene regulation once they exceed a threshold concentration. The processes controlled by QS include virulence, competence, conjugation, antibiotic production, motility, sporulation, and biofilm formation.

[Interactions and regulation (reference wiring, genes placed by orthology)]
* I6I06_26335 [lasI] is linked to I6I06_26325 [lasR] via N-3-Oxo-dodecanoyl-L-homoserine lactone.
* I6I06_26325 [lasR] induces expression of I6I06_26335 [lasI], I6I06_13920 [trpE] and I6I06_13915 [trpG].
* I6I06_03720 [qseC] activates I6I06_03725 [qseB] and kdpE by phosphorylation.
* I6I06_03725 [qseB] induces expression of flhD and flhC.
* I6I06_23930 [rpfF] is linked to pdeR via cis-2-Dodecenoic acid.
* I6I06_17645 [crp]/I6I06_27945 [crp] induces expression of I6I06_15170 [zur]/I6I06_21245 [zur].
* I6I06_05835 [qsmR] induces expression of flhC and flhD.

[Genes]
* hfq (I6I06_01845): RNA chaperone Hfq [K03666]
* hfq (I6I06_05500): RNA chaperone Hfq [K03666]
* I6I06_26335: GNAT family N-acetyltransferase [K13060; EC 2.3.1.184]
* I6I06_26325: LuxR family transcriptional regulator [K18304]
* I6I06_13920: anthranilate synthase component I [K01657; EC 4.1.3.27]
* I6I06_13915: aminodeoxychorismate/anthranilate synthase component II [K01658; EC 4.1.3.27]
* I6I06_08505: glycosyltransferase family 2 protein [K12990; EC 2.4.1.-]
* aroG (I6I06_09110): 3-deoxy-7-phosphoheptulonate synthase AroG [K01626; EC 2.5.1.54]
* I6I06_24460: 3-deoxy-7-phosphoheptulonate synthase [K01626; EC 2.5.1.54]
* I6I06_03720: two-component sensor histidine kinase [K07645; EC 2.7.13.3]
* I6I06_03725: response regulator transcription factor [K07666]
* flhD (I6I06_11980): flagellar transcriptional regulator FlhD [K02403]
* flhD (I6I06_25280): flagellar transcriptional regulator FlhD [K02403]
* flhC (I6I06_11985): flagellar transcriptional regulator FlhC [K02402]
* flhC (I6I06_25285): flagellar transcriptional regulator FlhC [K02402]
* kdpE (I6I06_06935): two-component system response regulator KdpE [K07667]
* I6I06_01305: ABC transporter substrate-binding protein [K02055]
* I6I06_17060: ABC transporter substrate-binding protein [K02055]
* I6I06_19550: extracellular solute-binding protein [K02055]
* I6I06_21640: extracellular solute-binding protein [K02055]
* I6I06_22860: extracellular solute-binding protein [K02055]
* I6I06_23530: polyamine ABC transporter substrate-binding protein [K02055]
* I6I06_26315: extracellular solute-binding protein [K02055]
* I6I06_26590: polyamine ABC transporter substrate-binding protein [K02055]
* I6I06_01295: ABC transporter permease subunit [K02053]
* I6I06_01300: ABC transporter permease [K02053]
* I6I06_17070: ABC transporter permease [K02053]
* I6I06_21630: ABC transporter permease [K02053]
* I6I06_22870: ABC transporter permease [K02053]
* I6I06_23515: ABC transporter permease [K02053]
* I6I06_26300: ABC transporter permease [K02053]
* I6I06_26575: ABC transporter permease [K02053]
* I6I06_17065: ABC transporter permease [K02054]
* I6I06_21635: ABC transporter permease [K02054]
* I6I06_22865: ABC transporter permease [K02054]
* I6I06_26305: sugar ABC transporter permease [K02054]
* I6I06_26580: ABC transporter permease [K02054]
* I6I06_01290: ABC transporter ATP-binding protein [K02052]
* I6I06_17055: ABC transporter ATP-binding protein [K02052]
* I6I06_21625: ABC transporter ATP-binding protein [K02052]
* I6I06_22855: ABC transporter ATP-binding protein [K02052]
* I6I06_23525: ABC transporter ATP-binding protein [K02052]
* I6I06_26310: ABC transporter ATP-binding protein [K02052]
* I6I06_26585: ABC transporter ATP-binding protein [K02052]
* I6I06_06025: branched-chain amino acid ABC transporter substrate-binding protein [K01999]
* I6I06_06820: branched-chain amino acid ABC transporter substrate-binding protein [K01999]
* I6I06_08170: ABC transporter substrate-binding protein [K01999]
* I6I06_08375: ABC transporter substrate-binding protein [K01999]
* I6I06_10270: ABC transporter substrate-binding protein [K01999]
* I6I06_10720: branched-chain amino acid ABC transporter substrate-binding protein [K01999]
* I6I06_11675: ABC transporter substrate-binding protein [K01999]
* I6I06_11690: ABC transporter substrate-binding protein [K01999]
* I6I06_11695: ABC transporter substrate-binding protein [K01999]
* I6I06_11815: branched-chain amino acid ABC transporter substrate-binding protein [K01999]
* I6I06_15675: branched-chain amino acid ABC transporter substrate-binding protein [K01999]
* I6I06_17890: ABC transporter substrate-binding protein [K01999]
* I6I06_17900: ABC transporter substrate-binding protein [K01999]
* I6I06_18145: ABC transporter substrate-binding protein [K01999]
* I6I06_18600: branched-chain amino acid ABC transporter substrate-binding protein [K01999]
* I6I06_22085: ABC transporter substrate-binding protein [K01999]
* I6I06_23090: branched-chain amino acid ABC transporter substrate-binding protein [K01999]
* I6I06_26110: ABC transporter substrate-binding protein [K01999]
* I6I06_00700: branched-chain amino acid ABC transporter permease [K01997]
* I6I06_08380: branched-chain amino acid ABC transporter permease [K01997]
* I6I06_11680: branched-chain amino acid ABC transporter permease [K01997]
* I6I06_11700: branched-chain amino acid ABC transporter permease [K01997]
* I6I06_15680: branched-chain amino acid ABC transporter permease [K01997]
* I6I06_17905: branched-chain amino acid ABC transporter permease [K01997]
* I6I06_18150: branched-chain amino acid ABC transporter permease [K01997]
* I6I06_22105: branched-chain amino acid ABC transporter permease [K01997]
* I6I06_26125: ABC transporter permease [K01997, K01998]
* I6I06_00705: branched-chain amino acid ABC transporter permease [K01998]
* I6I06_08385: branched-chain amino acid ABC transporter ATP-binding protein/permease [K01995, K01998]
* I6I06_11685: branched-chain amino acid ABC transporter permease [K01998]
* I6I06_11705: branched-chain amino acid ABC transporter ATP-binding protein/permease [K01995, K01998]
* I6I06_15685: ABC transporter ATP-binding protein [K01998]
* I6I06_17910: branched-chain amino acid ABC transporter permease [K01998]
* I6I06_18155: branched-chain amino acid ABC transporter permease [K01998]
* I6I06_22100: branched-chain amino acid ABC transporter permease [K01998]
* I6I06_11665: ABC transporter ATP-binding protein [K01995]
* I6I06_15690: ABC transporter ATP-binding protein [K01995]
* I6I06_17915: ABC transporter ATP-binding protein [K01995]
* I6I06_18160: ABC transporter ATP-binding protein [K01995]
* I6I06_22095: ABC transporter ATP-binding protein [K01995]
* I6I06_26120: ABC transporter ATP-binding protein [K01995]
* I6I06_00715: ABC transporter ATP-binding protein [K01996]
* I6I06_08390: ABC transporter ATP-binding protein [K01996]
* I6I06_11670: ABC transporter ATP-binding protein [K01996]
* I6I06_11710: ABC transporter ATP-binding protein [K01996]
* I6I06_15695: ABC transporter ATP-binding protein [K01996]
* I6I06_17920: ABC transporter ATP-binding protein [K01996]
* I6I06_18165: ABC transporter ATP-binding protein [K01996]
* I6I06_22090: ABC transporter ATP-binding protein [K01996]
* I6I06_26115: ABC transporter ATP-binding protein [K01996]
* I6I06_23930: crotonase/enoyl-CoA hydratase family protein [K13816]
* pdeR (I6I06_23925): cyclic di-GMP phosphodiesterase [K14051; EC 3.1.4.52]
* I6I06_05465: AMP-binding protein [K01897; EC 6.2.1.3]
* I6I06_14015: long-chain fatty acid--CoA ligase [K01897; EC 6.2.1.3]
* I6I06_15350: AMP-binding protein [K01897; EC 6.2.1.3]
* I6I06_17885: acyl--CoA ligase [K01897; EC 6.2.1.3]
* I6I06_18925: acyl--CoA ligase [K01897; EC 6.2.1.3]
* I6I06_17645: Crp/Fnr family transcriptional regulator [K10914]
* I6I06_27945: Crp/Fnr family transcriptional regulator [K10914]
* I6I06_15170: transcriptional repressor [K09823]
* I6I06_21245: transcriptional repressor [K09823]
* I6I06_05835: IclR family transcriptional regulator [K20329]
* ribA (I6I06_21675): GTP cyclohydrolase II [K01497; EC 3.5.4.25]
* ribD (I6I06_15970): bifunctional diaminohydroxyphosphoribosylaminopyrimidine deaminase/5-amino-6-(5-phosphoribosylamino)uracil reductase RibD [K11752; EC 3.5.4.26, 1.1.1.193]
* I6I06_00830: efflux transporter outer membrane subunit [K18139]
* I6I06_03970: efflux transporter outer membrane subunit [K18139]
* I6I06_05630: efflux transporter outer membrane subunit [K18139]
* I6I06_10890: efflux transporter outer membrane subunit [K18139]
* I6I06_11495: efflux transporter outer membrane subunit [K18139]
* I6I06_15130: efflux transporter outer membrane subunit [K18139]
* I6I06_18450: efflux transporter outer membrane subunit [K18139]
* I6I06_22790: efflux transporter outer membrane subunit [K18139]
* I6I06_27000: efflux transporter outer membrane subunit [K18139]
* I6I06_15530: ABC transporter substrate-binding protein [K02035]
* I6I06_26440: ABC transporter substrate-binding protein [K02035]
* I6I06_26470: ABC transporter substrate-binding protein [K02035]
* I6I06_26475: ABC transporter substrate-binding protein [K02035]
* I6I06_15525: ABC transporter permease [K02033]
* I6I06_26465: ABC transporter permease [K02033]
* I6I06_15520: ABC transporter permease [K02034]
* I6I06_26460: ABC transporter permease [K02034]
* I6I06_15515: ABC transporter ATP-binding protein [K02031, K02032]
* I6I06_26455: ABC transporter ATP-binding protein [K02031, K02032]
* yidC (I6I06_11320): membrane protein insertase YidC [K03217]
* secE (I6I06_13120): preprotein translocase subunit SecE [K03073]
* secG (I6I06_06795): preprotein translocase subunit SecG [K03075]
* secY (I6I06_13295): preprotein translocase subunit SecY [K03076]
* yajC (I6I06_09205): preprotein translocase subunit YajC [K03210]
* secA (I6I06_14120): preprotein translocase subunit SecA [K03070; EC 7.4.2.8]
* ftsY (I6I06_09840): signal recognition particle-docking protein FtsY [K03110]
* secB (I6I06_10030): protein-export chaperone SecB [K03071]
* ffh (I6I06_14230): signal recognition particle protein [K03106; EC 3.6.5.4]
* I6I06_01060: phospholipase C, phosphocholine-specific [K01114; EC 3.1.4.3]

[Compounds on the reference map, across all species]
Oxygen; Orthophosphate; Sulfate; Succinate semialdehyde; 4-Aminobutanoate; L-Noradrenaline; L-Adrenaline; L-Fucose; N-Butyryl-L-homoserine lactone; N-(3-Oxooctanoyl)homoserine lactone; N-Heptanoylhomoserine lactone; N-(3-Hydroxy-7-cis-tetradecenoyl)homoserine lactone; 2-Heptyl-3-hydroxy-quinolone; AI-2; 3',5'-Cyclic diGMP; CAI-1; N-Acyl-L-homoserine lactone; cis-11-Methyl-2-dodecenoic acid; 2-Heptyl-4(1H)-quinolone; N-(4-Coumaroyl)-L-homoserine lactone; (4S)-4-Hydroxy-5-phosphooxypentane-2,3-dione; N-(3-Hydroxybutanoyl)-L-homoserine lactone; N-Hexanoyl-L-homoserine lactone; N-(3-Oxohexanoyl)-L-homoserine lactone; N-Octanoyl-L-homoserine lactone; N-3-Hydroxyoctanoyl-L-homoserine lactone; N-3-Oxo-dodecanoyl-L-homoserine lactone; cis-2-Dodecenoic acid; AIP-1; CSP; CSP; Blp; SHP2; SHP3; cCF10; iCF10; cAD1; iAD1; ComX pheromone; PhrA pentapeptide; PhrC pentapeptide; PhrE pentapeptide; PhrF pentapeptide; PhrG pentapeptide; PhrH pentapeptide; PhrK pentapeptide; NprX peptide; PapR peptide; AIP-2; AIP-3; AIP-4; AgrD peptide; AgrD1 peptide; GBAP; R-THMF

[Related pathways]
* Flagellar assembly
